RNA processing > RNA modification > thiolation > CTU1-URM1 pathway > CTU1-CTU2 tRNA thiouridylase complex
Eragrostis curvula, MapMan bin assignment (PLAZA 5.0)

Identifier: 16.5.5.1.4
Parent bin: RNA processing > RNA modification > thiolation > CTU1-URM1 pathway
Child terms with annotated genes: RNA processing > RNA modification > thiolation > CTU1-URM1 pathway > CTU1-CTU2 tRNA thiouridylase complex > component CTU1 (1); RNA processing > RNA modification > thiolation > CTU1-URM1 pathway > CTU1-CTU2 tRNA thiouridylase complex > component CTU2 (1)

RNA processing > RNA modification > thiolation > CTU1-URM1 pathway > CTU1-CTU2 tRNA thiouridylase complex > component CTU1 (1):
EJB05_20151

RNA processing > RNA modification > thiolation > CTU1-URM1 pathway > CTU1-CTU2 tRNA thiouridylase complex > component CTU2 (1):
EJB05_00701
